Pathway: Lysine biosynthesis - Thermoproteus uzoniensis
KEGG pathway tuz00300
Organism: Thermoproteus uzoniensis (Prokaryotes > Archaea > Thermoproteota > Thermoproteus)
Derived from the reference map by orthology, which does not show that the pathway is active here.
Class: Metabolism > Amino acid metabolism

Lysine biosynthesis, mediated by LysW, 2-aminoadipate => lysine (module M00031, complete in this genome):
Step 1: L-2-Aminoadipate => LysW-gamma-L-alpha-aminoadipate. L-2-Aminoadipate + alpha-Aminoadipate carrier protein LysW + ATP <=> LysW-gamma-L-alpha-aminoadipate + ADP + Orthophosphate (R09775, EC 6.3.2.43). Catalysed by [lysine-biosynthesis-protein LysW]---L-2-aminoadipate ligase: TUZN_0807.
Step 2: LysW-gamma-L-alpha-aminoadipate => LysW-gamma-L-alpha-aminoadipyl 6-phosphate. LysW-gamma-L-alpha-aminoadipate + ATP <=> LysW-gamma-L-alpha-aminoadipyl 6-phosphate + ADP (R09776, EC 2.7.2.17). Catalysed by [amino group carrier protein]-L-2-aminoadipate/L-glutamate 6-kinase: TUZN_1286.
Step 3: LysW-gamma-L-alpha-aminoadipyl 6-phosphate => LysW-gamma-L-alpha-aminoadipate 6-semialdehyde. LysW-gamma-L-alpha-aminoadipyl 6-phosphate + NADPH + H+ <=> LysW-gamma-L-alpha-aminoadipate 6-semialdehyde + NADP+ + Orthophosphate (R09777, EC 1.2.1.103). Catalysed by [amino group carrier protein]-6-phospho-L-2-aminoadipate/5-phospho-L-glutamate reductase: TUZN_1285.
Step 4: LysW-gamma-L-alpha-aminoadipate 6-semialdehyde => LysW-gamma-L-lysine. LysW-gamma-L-alpha-aminoadipate 6-semialdehyde + L-Glutamate <=> LysW-gamma-L-lysine + 2-Oxoglutarate (R09778, EC 2.6.1.118). Catalysed by [amino-group carrier protein]-gamma-(L-lysyl/L-ornithyl)-L-glutamate aminotransferase: TUZN_0263.
Step 5: LysW-gamma-L-lysine => L-Lysine. LysW-gamma-L-lysine + H2O <=> L-Lysine + alpha-Aminoadipate carrier protein LysW (R09779, EC 3.5.1.130). Catalysed by [amino group carrier protein]-lysine/ornithine hydrolase: TUZN_1280.

Further reactions:
2-Oxoadipate <=> L-2-Aminoadipate. L-2-Aminoadipate + 2-Oxoglutarate <=> 2-Oxoadipate + L-Glutamate (R01939, EC 2.6.1.39). Catalysed by 2-aminoadipate transaminase: TUZN_0537.
L-Aspartate => 4-Phospho-L-aspartate. ATP + L-Aspartate <=> ADP + 4-Phospho-L-aspartate (R00480, EC 2.7.2.4). Catalysed by aspartate kinase: TUZN_1465.
4-Phospho-L-aspartate => L-Aspartate 4-semialdehyde. L-Aspartate 4-semialdehyde + Orthophosphate + NADP+ <=> 4-Phospho-L-aspartate + NADPH + H+ (R02291, EC 1.2.1.11). Catalysed by aspartate-semialdehyde dehydrogenase: TUZN_1466.
L-Aspartate 4-semialdehyde => (2S,4S)-4-Hydroxy-2,3,4,5-tetrahydrodipicolinate. L-Aspartate 4-semialdehyde + Pyruvate <=> (2S,4S)-4-Hydroxy-2,3,4,5-tetrahydrodipicolinate + H2O (R10147, EC 4.3.3.7). Catalysed by 4-hydroxy-tetrahydrodipicolinate synthase: TUZN_0181.
N-Succinyl-LL-2,6-diaminoheptanedioate => LL-2,6-Diaminoheptanedioate. N-Succinyl-LL-2,6-diaminoheptanedioate + H2O <=> Succinate + LL-2,6-Diaminoheptanedioate (R02734, EC 3.5.1.18). Catalysed by succinyl-diaminopimelate desuccinylase: TUZN_0420, TUZN_0202.
L-Homoserine <=> L-Aspartate 4-semialdehyde. L-Homoserine + NAD+ <=> L-Aspartate 4-semialdehyde + NADH + H+ (R01773, EC 1.1.1.3). Catalysed by homoserine dehydrogenase: TUZN_1468.
L-Homoserine <=> L-Aspartate 4-semialdehyde. L-Homoserine + NADP+ <=> L-Aspartate 4-semialdehyde + NADPH + H+ (R01775, EC 1.1.1.3). Catalysed by homoserine dehydrogenase: TUZN_1468.

Other genes on the map:
TUZN_1288: putative lysine biosynthesis protein [K05826]

Modules complete in this genome:
Lysine biosynthesis, mediated by LysW, 2-aminoadipate => lysine (M00031)
